Minicystis-rosea (paromita98/RECONSTRUCTION-OF-GENOME-SCALE-METABOLIC-MODEL): odd iso-branched-chain fatty acid biosynthesis
Organism: Minicystis rosea
71 reactions and 20 genes.

- 2-Oxoglutarate + L-Leucine ⇌ L-Glutamate + 4MOP in the cytosol. L-Leucine:2-oxoglutarate aminotransferase (EC 2.6.1.42), no gene assigned.
- 2-Oxoglutarate + L-Valine ⇌ L-Glutamate + 3-Methyl-2-oxobutanoate in the cytosol. L-Valine:2-oxoglutarate aminotransferase (EC 2.6.1.42), no gene assigned.
- 2-Oxoglutarate + L-Isoleucine ⇌ L-Glutamate + 3MOP in the cytosol. L-Isoleucine:2-oxoglutarate aminotransferase (EC 2.6.1.42), no gene assigned.
- NAD + CoA + 3MOP → CO2 + NADH + 2-Methylbutyryl-CoA in the cytosol. (S)-3-methyl-2-oxopentanoate:NAD+ 2-oxidoreductase (CoA-methylbutanoylating) (EC 1.2.1.25), encoded by NZ_CP016211_1_259446_260399 and (NZ_CP016211_1_260773_261744 or NZ_CP016211_1_3403558_3402611).
- NAD + CoA + 3-Methyl-2-oxobutanoate → CO2 + NADH + Isobutyryl-CoA in the cytosol. 3-methyl-2-oxobutanoate:NAD+ oxidoreductase (CoA-mehtylpropanoylating) (EC 1.2.1.25), encoded by NZ_CP016211_1_259446_260399 and (NZ_CP016211_1_260773_261744 or NZ_CP016211_1_3403558_3402611).
- NAD + CoA + 4MOP → CO2 + NADH + Isovaleryl-CoA in the cytosol. 4-methyl-2-oxopentanoate:NAD+ oxidoreductase (CoA-mehtylpropanoylating) (EC 1.2.1.25), encoded by NZ_CP016211_1_259446_260399 and (NZ_CP016211_1_260773_261744 or NZ_CP016211_1_3403558_3402611).
- H+ + NADH + (2E)-Dodecenoyl-[acp] → NAD + Dodecanoyl-ACP in the cytosol. Dodecanoyl-[acyl-carrier protein]:malonyl-CoA C-acyltransferase(decarboxylating, oxoacyl- and enoyl-reducing) (EC 2.3.1.86), encoded by NZ_CP016211_1_13304001_13305551 or NZ_CP016211_1_13551650_13550145 or NZ_CP016211_1_3178756_3177104 or NZ_CP016211_1_5282130_5280631 or NZ_CP016211_1_8035431_8036960 or NZ_CP016211_1_8438867_8440465 or NZ_CP016211_1_9373393_9375018.
- H+ + Dodecanoyl-ACP + Malonyl-acyl-carrierprotein- → CO2 + 3-oxotetradecanoyl-acp + ACP in the cytosol. dodecanoyl-[acyl-carrier-protein]:malonyl-[acyl-carrier-protein] C-acyltransferase (decarboxylating) (EC 2.3.1.86), encoded by NZ_CP016211_1_13304001_13305551 or NZ_CP016211_1_13551650_13550145 or NZ_CP016211_1_13983376_13982402 or NZ_CP016211_1_3178756_3177104 or NZ_CP016211_1_3443720_3442746 or NZ_CP016211_1_5282130_5280631 or NZ_CP016211_1_5654920_5653655 or NZ_CP016211_1_5961538_5960567 or NZ_CP016211_1_8035431_8036960 or NZ_CP016211_1_8438867_8440465 or NZ_CP016211_1_9373393_9375018.
- NADP + HMA ⇌ H+ + NADPH + 3-oxotetradecanoyl-acp in the cytosol. (3R)-3-Hydroxytetradecanoyl-[acyl-carrier-protein]:NADP+ oxidoreductase (EC 2.3.1.86), encoded by NZ_CP016211_1_13304001_13305551 or NZ_CP016211_1_13551650_13550145 or NZ_CP016211_1_3178756_3177104 or NZ_CP016211_1_3427563_3426823 or NZ_CP016211_1_5282130_5280631 or NZ_CP016211_1_8035431_8036960 or NZ_CP016211_1_8438867_8440465 or NZ_CP016211_1_9373393_9375018.
- H2O + Dodecanoyl-ACP → H+ + ACP + ddca in the cytosol. Dodecanoyl-[acyl-carrier-protein] hydrolase (EC 3.1.2.21), encoded by NZ_CP016211_1_2309254_2307209 or NZ_CP016211_1_4736361_4734124 or NZ_CP016211_1_5119726_5121930 or NZ_CP016211_1_5125871_5124018 or NZ_CP016211_1_5372550_5370310.
- (R)-3-Hydroxybutanoyl-[acyl-carrier protein] → H2O + But-2-enoyl-[acyl-carrier protein] in the cytosol. (3R)-3-Hydroxybutanoyl-[acyl-carrier-protein] hydro-lyase (EC 4.2.1.59, 4.2.1.58, 4.2.1.60, 4.2.1.61), no gene assigned.
- H+ + NADH + But-2-enoyl-[acyl-carrier protein] → NAD + Butyryl-ACP in the cytosol. Butyryl-[acyl-carrier protein]:malonyl-CoA C-acyltransferase(decarboxylating, oxoacyl- and enoyl-reducing) (EC 2.3.1.86), encoded by NZ_CP016211_1_13304001_13305551 or NZ_CP016211_1_13551650_13550145 or NZ_CP016211_1_3178756_3177104 or NZ_CP016211_1_5282130_5280631 or NZ_CP016211_1_8035431_8036960 or NZ_CP016211_1_8438867_8440465 or NZ_CP016211_1_9373393_9375018.
- H+ + Butyryl-ACP + Malonyl-acyl-carrierprotein- → CO2 + 3-Oxohexanoyl-[acp] + ACP in the cytosol. butyryl-[acyl-carrier protein]:malonyl-[acyl-carrier-protein] C-acyltransferase (decarboxylating) (EC 2.3.1.86), encoded by NZ_CP016211_1_13304001_13305551 or NZ_CP016211_1_13551650_13550145 or NZ_CP016211_1_13983376_13982402 or NZ_CP016211_1_3178756_3177104 or NZ_CP016211_1_3443720_3442746 or NZ_CP016211_1_5282130_5280631 or NZ_CP016211_1_5654920_5653655 or NZ_CP016211_1_5961538_5960567 or NZ_CP016211_1_8035431_8036960 or NZ_CP016211_1_8438867_8440465 or NZ_CP016211_1_9373393_9375018.
- NADP + D-3-Hydroxyhexanoyl-[acp] ⇌ H+ + NADPH + 3-Oxohexanoyl-[acp] in the cytosol. (3R)-3-Hydroxyhexanoyl-[acyl-carrier-protein]:NADP+ oxidoreductase (EC 2.3.1.86), encoded by NZ_CP016211_1_13304001_13305551 or NZ_CP016211_1_13551650_13550145 or NZ_CP016211_1_3178756_3177104 or NZ_CP016211_1_3427563_3426823 or NZ_CP016211_1_5282130_5280631 or NZ_CP016211_1_8035431_8036960 or NZ_CP016211_1_8438867_8440465 or NZ_CP016211_1_9373393_9375018.
- H+ + NADPH + But-2-enoyl-[acyl-carrier protein] → NADP + Butyryl-ACP in the cytosol. Butyryl-[acyl-carrier protein]:malonyl-CoA C-acyltransferase(decarboxylating, oxoacyl- and enoyl-reducing and thioester-hydrolysing) (EC 1.3.1.104, 1.3.1.10), no gene assigned.
- (R)-3-Hydroxyacyl-[acyl-carrier protein] ⇌ H2O + But-2-enoyl-[acyl-carrier protein] in the cytosol. 3-hydroxyacyl-[acyl-carrier-protein] dehydratase (n-C4:0) (EC 4.2.1.59, 4.2.1.58, 4.2.1.60, 4.2.1.61), no gene assigned.
- D-3-Hydroxyhexanoyl-[acp] ⇌ H2O + (2E)-Hexenoyl-[acp] in the cytosol. (3R)-3-Hydroxybutanoyl-[acyl-carrier-protein] hydro-lyase (EC 2.3.1.86), encoded by NZ_CP016211_1_13304001_13305551 or NZ_CP016211_1_13551650_13550145 or NZ_CP016211_1_3178756_3177104 or NZ_CP016211_1_5282130_5280631 or NZ_CP016211_1_8035431_8036960 or NZ_CP016211_1_8438867_8440465 or NZ_CP016211_1_9373393_9375018.
- H+ + NADH + (2E)-Hexenoyl-[acp] → NAD + Hexanoyl-ACP in the cytosol. Hexanoyl-[acyl-carrier protein]:malonyl-CoA C-acyltransferase(decarboxylating, oxoacyl- and enoyl-reducing) (EC 2.3.1.86), encoded by NZ_CP016211_1_13304001_13305551 or NZ_CP016211_1_13551650_13550145 or NZ_CP016211_1_3178756_3177104 or NZ_CP016211_1_5282130_5280631 or NZ_CP016211_1_8035431_8036960 or NZ_CP016211_1_8438867_8440465 or NZ_CP016211_1_9373393_9375018.
- H+ + Hexanoyl-ACP + Malonyl-acyl-carrierprotein- → CO2 + 3-oxooctanoyl-acp + ACP in the cytosol. hexanoyl-[acyl-carrier protein]:malonyl-[acyl-carrier-protein] C-acyltransferase (decarboxylating) (EC 2.3.1.86), encoded by NZ_CP016211_1_13304001_13305551 or NZ_CP016211_1_13551650_13550145 or NZ_CP016211_1_13983376_13982402 or NZ_CP016211_1_3178756_3177104 or NZ_CP016211_1_3443720_3442746 or NZ_CP016211_1_5282130_5280631 or NZ_CP016211_1_5654920_5653655 or NZ_CP016211_1_5961538_5960567 or NZ_CP016211_1_8035431_8036960 or NZ_CP016211_1_8438867_8440465 or NZ_CP016211_1_9373393_9375018.
- NADP + (R)-3-Hydroxyoctanoyl-[acyl-carrier protein] ⇌ H+ + NADPH + 3-oxooctanoyl-acp in the cytosol. (3R)-3-Hydroxyoctanoyl-[acyl-carrier-protein]:NADP+ oxidoreductase (EC 2.3.1.86), encoded by NZ_CP016211_1_13304001_13305551 or NZ_CP016211_1_13551650_13550145 or NZ_CP016211_1_3178756_3177104 or NZ_CP016211_1_3427563_3426823 or NZ_CP016211_1_5282130_5280631 or NZ_CP016211_1_8035431_8036960 or NZ_CP016211_1_8438867_8440465 or NZ_CP016211_1_9373393_9375018.
- H+ + NADPH + (2E)-Hexenoyl-[acp] → NADP + Hexanoyl-ACP in the cytosol. Hexanoyl-[acyl-carrier protein]:oxoacyl- and enoyl-reducing and thioester-hydrolysing) (EC 2.3.1.86, 2.3.1.85), encoded by NZ_CP016211_1_13304001_13305551 or NZ_CP016211_1_13551650_13550145 or NZ_CP016211_1_3178756_3177104 or NZ_CP016211_1_5282130_5280631 or NZ_CP016211_1_8035431_8036960 or NZ_CP016211_1_8438867_8440465 or NZ_CP016211_1_9373393_9375018.
- R-3-hydroxypalmitoyl-acyl-carrierprotein- ⇌ H2O + (2E)-Hexadecenoyl-[acp] in the cytosol. (3R)-3-Hydroxypalmitoyl-[acyl-carrier-protein] hydro-lyase (EC 2.3.1.86), encoded by NZ_CP016211_1_13304001_13305551 or NZ_CP016211_1_13551650_13550145 or NZ_CP016211_1_3178756_3177104 or NZ_CP016211_1_5282130_5280631 or NZ_CP016211_1_8035431_8036960 or NZ_CP016211_1_8438867_8440465 or NZ_CP016211_1_9373393_9375018.
- H+ + NADH + (2E)-Hexadecenoyl-[acp] → NAD + hexadecanoyl-acp in the cytosol. Hexadecanoyl-[acyl-carrier protein]:malonyl-CoA C-acyltransferase(decarboxylating, oxoacyl- and enoyl-reducing) (EC 2.3.1.86), encoded by NZ_CP016211_1_13304001_13305551 or NZ_CP016211_1_13551650_13550145 or NZ_CP016211_1_3178756_3177104 or NZ_CP016211_1_5282130_5280631 or NZ_CP016211_1_8035431_8036960 or NZ_CP016211_1_8438867_8440465 or NZ_CP016211_1_9373393_9375018.
- H+ + NADPH + (2E)-Hexadecenoyl-[acp] → NADP + hexadecanoyl-acp in the cytosol. Hexadecanoyl-[acyl-carrier protein:malonyl-CoA C-acyltransferase(decarboxylating, oxoacyl- and enoyl-reducing and thioester-hydrolysing) (EC 2.3.1.86, 2.3.1.85), encoded by NZ_CP016211_1_13304001_13305551 or NZ_CP016211_1_13551650_13550145 or NZ_CP016211_1_3178756_3177104 or NZ_CP016211_1_5282130_5280631 or NZ_CP016211_1_8035431_8036960 or NZ_CP016211_1_8438867_8440465 or NZ_CP016211_1_9373393_9375018.
- H+ + NADH + (2E)-Hexadecenoyl-[acp] → NAD + Palmitoyl-ACP in the cytosol. trans hexadecenoyl-[acp] reductase (EC 1.3.1.9), no gene assigned.
- H+ + NADPH + (2E)-Hexadecenoyl-[acp] ⇌ NADP + Palmitoyl-ACP in the cytosol. trans hexadecenoyl-[acp] reductase (NADPH, B-specific) (EC 1.3.1.10, 1.3.1.104, 1.3.1.39), no gene assigned.
- (R)-3-Hydroxyoctanoyl-[acyl-carrier protein] → H2O + (2E)-Octenoyl-[acp] in the cytosol. (3R)-3-Hydroxybutanoyl-[acyl-carrier-protein] hydro-lyase (EC 2.3.1.86), encoded by NZ_CP016211_1_13304001_13305551 or NZ_CP016211_1_13551650_13550145 or NZ_CP016211_1_3178756_3177104 or NZ_CP016211_1_5282130_5280631 or NZ_CP016211_1_8035431_8036960 or NZ_CP016211_1_8438867_8440465 or NZ_CP016211_1_9373393_9375018.
- H+ + NADH + (2E)-Octenoyl-[acp] → NAD + Octanoyl-ACP in the cytosol. Octanoyl-[acyl-carrier protein]:malonyl-CoA C-acyltransferase(decarboxylating, oxoacyl- and enoyl-reducing) (EC 2.3.1.86), encoded by NZ_CP016211_1_13304001_13305551 or NZ_CP016211_1_13551650_13550145 or NZ_CP016211_1_3178756_3177104 or NZ_CP016211_1_5282130_5280631 or NZ_CP016211_1_8035431_8036960 or NZ_CP016211_1_8438867_8440465 or NZ_CP016211_1_9373393_9375018.
- H+ + Octanoyl-ACP + Malonyl-acyl-carrierprotein- → CO2 + 3-oxodecanoyl-acp + ACP in the cytosol. Octanoyl-[acyl-carrier protein]:malonyl-[acyl-carrier-protein] C-acyltransferase (decarboxylating) (EC 2.3.1.86), encoded by NZ_CP016211_1_13304001_13305551 or NZ_CP016211_1_13551650_13550145 or NZ_CP016211_1_13983376_13982402 or NZ_CP016211_1_3178756_3177104 or NZ_CP016211_1_3443720_3442746 or NZ_CP016211_1_5282130_5280631 or NZ_CP016211_1_5654920_5653655 or NZ_CP016211_1_5961538_5960567 or NZ_CP016211_1_8035431_8036960 or NZ_CP016211_1_8438867_8440465 or NZ_CP016211_1_9373393_9375018.
- H+ + NADPH + 3-oxodecanoyl-acp → NADP + (R)-3-Hydroxydecanoyl-[acyl-carrier protein] in the cytosol. (3R)-3-Hydroxydecanoyl-[acyl-carrier-protein]:NADP+ oxidoreductase (EC 2.3.1.86), encoded by NZ_CP016211_1_13304001_13305551 or NZ_CP016211_1_13551650_13550145 or NZ_CP016211_1_3178756_3177104 or NZ_CP016211_1_3427563_3426823 or NZ_CP016211_1_5282130_5280631 or NZ_CP016211_1_8035431_8036960 or NZ_CP016211_1_8438867_8440465 or NZ_CP016211_1_9373393_9375018.
- (R)-3-Hydroxydecanoyl-[acyl-carrier protein] ⇌ H2O + (2E)-Decenoyl-[acp] in the cytosol. (3R)-3-Hydroxybutanoyl-[acyl-carrier-protein] hydro-lyase (EC 2.3.1.86), encoded by NZ_CP016211_1_13304001_13305551 or NZ_CP016211_1_13551650_13550145 or NZ_CP016211_1_3178756_3177104 or NZ_CP016211_1_5282130_5280631 or NZ_CP016211_1_8035431_8036960 or NZ_CP016211_1_8438867_8440465 or NZ_CP016211_1_9373393_9375018.
- H+ + NADH + (2E)-Decenoyl-[acp] → NAD + Decanoyl-ACP in the cytosol. Decanoyl-[acyl-carrier protein]:malonyl-CoA C-acyltransferase(decarboxylating, oxoacyl- and enoyl-reducing) (EC 2.3.1.86), encoded by NZ_CP016211_1_13304001_13305551 or NZ_CP016211_1_13551650_13550145 or NZ_CP016211_1_3178756_3177104 or NZ_CP016211_1_5282130_5280631 or NZ_CP016211_1_8035431_8036960 or NZ_CP016211_1_8438867_8440465 or NZ_CP016211_1_9373393_9375018.
- H+ + Decanoyl-ACP + Malonyl-acyl-carrierprotein- → CO2 + 3-oxododecanoyl-acp + ACP in the cytosol. Decanoyl-[acyl-carrier protein]:malonyl-[acyl-carrier-protein] C-acyltransferase (decarboxylating) (EC 2.3.1.86), encoded by NZ_CP016211_1_13304001_13305551 or NZ_CP016211_1_13551650_13550145 or NZ_CP016211_1_13983376_13982402 or NZ_CP016211_1_3178756_3177104 or NZ_CP016211_1_3443720_3442746 or NZ_CP016211_1_5282130_5280631 or NZ_CP016211_1_5654920_5653655 or NZ_CP016211_1_5961538_5960567 or NZ_CP016211_1_8035431_8036960 or NZ_CP016211_1_8438867_8440465 or NZ_CP016211_1_9373393_9375018.
- NADP + D-3-Hydroxydodecanoyl-[acp] ⇌ H+ + NADPH + 3-oxododecanoyl-acp in the cytosol. (3R)-3-Hydroxydodecanoyl-[acyl-carrier-protein]:NADP+ oxidoreductase (EC 2.3.1.86), encoded by NZ_CP016211_1_13304001_13305551 or NZ_CP016211_1_13551650_13550145 or NZ_CP016211_1_3178756_3177104 or NZ_CP016211_1_3427563_3426823 or NZ_CP016211_1_5282130_5280631 or NZ_CP016211_1_8035431_8036960 or NZ_CP016211_1_8438867_8440465 or NZ_CP016211_1_9373393_9375018.
- H2O + Decanoyl-ACP → H+ + ACP + Decanoate in the cytosol. fatty-acyl-ACP hydrolase (EC 3.1.2.14), no gene assigned.
- H+ + NADPH + (2E)-Decenoyl-[acp] → NADP + Decanoyl-ACP in the cytosol. Decanoyl-[acyl-carrier protein]:malonyl-CoA C-acyltransferase(decarboxylating, oxoacyl- and enoyl-reducing and thioester-hydrolysing) (EC 2.3.1.86, 2.3.1.85), encoded by NZ_CP016211_1_13304001_13305551 or NZ_CP016211_1_13551650_13550145 or NZ_CP016211_1_3178756_3177104 or NZ_CP016211_1_5282130_5280631 or NZ_CP016211_1_8035431_8036960 or NZ_CP016211_1_8438867_8440465 or NZ_CP016211_1_9373393_9375018.
- H2O + Octanoyl-ACP → H+ + ACP + octanoate in the cytosol. fatty-acyl-ACP hydrolase (EC 3.1.2.14), no gene assigned.
- H+ + NADPH + (2E)-Octenoyl-[acp] → NADP + Octanoyl-ACP in the cytosol. Octanoyl-[acyl-carrier protein]:malonyl-CoA C-acyltransferase(decarboxylating, oxoacyl- and enoyl-reducing and thioester-hydrolysing) (EC 2.3.1.86, 2.3.1.85), encoded by NZ_CP016211_1_13304001_13305551 or NZ_CP016211_1_13551650_13550145 or NZ_CP016211_1_3178756_3177104 or NZ_CP016211_1_5282130_5280631 or NZ_CP016211_1_8035431_8036960 or NZ_CP016211_1_8438867_8440465 or NZ_CP016211_1_9373393_9375018.
- HMA ⇌ H2O + (2E)-Tetradecenoyl-[acp] in the cytosol. (3R)-3-Hydroxypalmitoyl-[acyl-carrier-protein] hydro-lyase (EC 2.3.1.86), encoded by NZ_CP016211_1_13304001_13305551 or NZ_CP016211_1_13551650_13550145 or NZ_CP016211_1_3178756_3177104 or NZ_CP016211_1_5282130_5280631 or NZ_CP016211_1_8035431_8036960 or NZ_CP016211_1_8438867_8440465 or NZ_CP016211_1_9373393_9375018.
- H+ + NADH + (2E)-Tetradecenoyl-[acp] → NAD + Myristoyl-ACP in the cytosol. Tetradecanoyl-[acyl-carrier protein]:malonyl-CoA C-acyltransferase(decarboxylating, oxoacyl- and enoyl-reducing) (EC 2.3.1.86), encoded by NZ_CP016211_1_13304001_13305551 or NZ_CP016211_1_13551650_13550145 or NZ_CP016211_1_3178756_3177104 or NZ_CP016211_1_5282130_5280631 or NZ_CP016211_1_8035431_8036960 or NZ_CP016211_1_8438867_8440465 or NZ_CP016211_1_9373393_9375018.
- H+ + Myristoyl-ACP + Malonyl-acyl-carrierprotein- → CO2 + 3-oxohexadecanoyl-acp + ACP in the cytosol. Tetradecanoyl-[acyl-carrier protein]:malonyl-[acyl-carrier-protein] C-acyltransferase (decarboxylating) (EC 2.3.1.86), encoded by NZ_CP016211_1_13304001_13305551 or NZ_CP016211_1_13551650_13550145 or NZ_CP016211_1_13983376_13982402 or NZ_CP016211_1_3178756_3177104 or NZ_CP016211_1_3443720_3442746 or NZ_CP016211_1_5282130_5280631 or NZ_CP016211_1_5654920_5653655 or NZ_CP016211_1_5961538_5960567 or NZ_CP016211_1_8035431_8036960 or NZ_CP016211_1_8438867_8440465 or NZ_CP016211_1_9373393_9375018.
- NADP + R-3-hydroxypalmitoyl-acyl-carrierprotein- ⇌ H+ + NADPH + 3-oxohexadecanoyl-acp in the cytosol. (3R)-3-Hydroxypalmitoyl-[acyl-carrier-protein]:NADP+ oxidoreductase (EC 2.3.1.86), encoded by NZ_CP016211_1_13304001_13305551 or NZ_CP016211_1_13551650_13550145 or NZ_CP016211_1_3178756_3177104 or NZ_CP016211_1_3427563_3426823 or NZ_CP016211_1_5282130_5280631 or NZ_CP016211_1_8035431_8036960 or NZ_CP016211_1_8438867_8440465 or NZ_CP016211_1_9373393_9375018.
- H2O + Myristoyl-ACP → H+ + ACP + Myristic acid in the cytosol. fatty-acyl-ACP hydrolase (EC 3.1.2.14), no gene assigned.
- H+ + NADPH + (2E)-Tetradecenoyl-[acp] → NADP + Myristoyl-ACP in the cytosol. Tetradecanoyl-[acyl-carrier protein]:malonyl-CoA C-acyltransferase(decarboxylating, oxoacyl- and enoyl-reducing and thioester-hydrolysing) (EC 2.3.1.86, 2.3.1.85), encoded by NZ_CP016211_1_13304001_13305551 or NZ_CP016211_1_13551650_13550145 or NZ_CP016211_1_3178756_3177104 or NZ_CP016211_1_5282130_5280631 or NZ_CP016211_1_8035431_8036960 or NZ_CP016211_1_8438867_8440465 or NZ_CP016211_1_9373393_9375018.
- NADP + (R)-3-Hydroxybutanoyl-[acyl-carrier protein] ⇌ H+ + NADPH + Acetoacetyl-ACP in the cytosol. (3R)-3-Hydroxybutanoyl-[acyl-carrier protein]:NADP+ oxidoreductase (EC 2.3.1.86), encoded by NZ_CP016211_1_13304001_13305551 or NZ_CP016211_1_13551650_13550145 or NZ_CP016211_1_3178756_3177104 or NZ_CP016211_1_3427563_3426823 or NZ_CP016211_1_5282130_5280631 or NZ_CP016211_1_8035431_8036960 or NZ_CP016211_1_8438867_8440465 or NZ_CP016211_1_9373393_9375018.
- H+ + Malonyl-acyl-carrierprotein- + Acetyl-ACP → CO2 + Acetoacetyl-ACP + ACP in the cytosol. Acyl-[acyl-carrier-protein]:malonyl-[acyl-carrier-protein] C-acyltransferase (decarboxylating) (EC 2.3.1.86), encoded by NZ_CP016211_1_13304001_13305551 or NZ_CP016211_1_13551650_13550145 or NZ_CP016211_1_13983376_13982402 or NZ_CP016211_1_3178756_3177104 or NZ_CP016211_1_3443720_3442746 or NZ_CP016211_1_5282130_5280631 or NZ_CP016211_1_5654920_5653655 or NZ_CP016211_1_5961538_5960567 or NZ_CP016211_1_8035431_8036960 or NZ_CP016211_1_8438867_8440465 or NZ_CP016211_1_9373393_9375018.
- H+ + NADPH + (2E)-Dodecenoyl-[acp] → NADP + Dodecanoyl-ACP in the cytosol. Dodecanoyl-[acyl-carrier protein]: malonyl-CoA C-acyltransferase(decarboxylating, oxoacyl- and enoyl-reducing and thioester-hydrolysing) (EC 2.3.1.86, 2.3.1.85), encoded by NZ_CP016211_1_13304001_13305551 or NZ_CP016211_1_13551650_13550145 or NZ_CP016211_1_3178756_3177104 or NZ_CP016211_1_5282130_5280631 or NZ_CP016211_1_8035431_8036960 or NZ_CP016211_1_8438867_8440465 or NZ_CP016211_1_9373393_9375018.
- H+ + NADH + trans-2,3-Dehydroacyl-[acyl-carrier protein] → NAD + Acyl-[acyl-carrier protein] in the cytosol. acyl-[acyl-carrier-protein]:NAD+ oxidoreductase (EC 1.3.1.9), no gene assigned.
- H+ + NADPH + trans-2,3-Dehydroacyl-[acyl-carrier protein] → NADP + Acyl-[acyl-carrier protein] in the cytosol. Acyl-[acyl-carrier protein]:NADP+ oxidoreductase (A-specific) (EC 1.3.1.10, 1.3.1.104, 1.3.1.39), no gene assigned.
- R-3-hydroxypalmitoyl-acyl-carrierprotein- ⇌ H2O + 2-Hexadecenoyl-[acyl-carrier protein] in the cytosol. (3R)-3-Hydroxypalmitoyl-[acyl-carrier protein] hydro-lyase (EC 4.2.1.59, 4.2.1.58, 4.2.1.60, 4.2.1.61), no gene assigned.
- H+ + NADH + (2E)-Octadecenoyl-[acp] → NAD + Stearoyl-[acyl-carrier protein] in the cytosol. rxn07579 (EC 1.3.1.9), no gene assigned.
- H2O + Stearoyl-[acyl-carrier protein] → H+ + ACP + ocdca in the cytosol. RXN-9548 (EC 3.1.2.14), no gene assigned.
- H+ + NADPH + 3-oxo-cis-dodec-5-enoyl-[acyl-carrier protein] ⇌ NADP + (R)-3-hydroxy-cis-dodec-5-enoyl-[acyl-carrier protein] in the cytosol. 3-oxoacyl-[acyl-carrier-protein] reductase (n-C12:1) (EC 1.1.1.100), encoded by NZ_CP016211_1_3427563_3426823.
- (R)-3-hydroxy-cis-dodec-5-enoyl-[acyl-carrier protein] → H2O + trans-3-cis-5-dodecenoyl-[acyl-carrier protein] in the cytosol. 3-hydroxyacyl-[acyl-carrier-protein] dehydratase (n-C12:1) (EC 4.2.1.59, 4.2.1.58, 4.2.1.60, 4.2.1.61), no gene assigned.
- H+ + NADH + trans-3-cis-5-dodecenoyl-[acyl-carrier protein] ⇌ NAD + cis-dodec-5-enoyl-[acyl-carrier protein] in the cytosol. enoyl-[acyl-carrier-protein] reductase (NADH) (n-C12:1) (EC 1.3.1.9), no gene assigned.
- H+ + NADPH + trans-3-cis-5-dodecenoyl-[acyl-carrier protein] ⇌ NADP + cis-dodec-5-enoyl-[acyl-carrier protein] in the cytosol. enoyl-[acyl-carrier-protein] reductase (NADPH) (n-C12:1) (EC 1.3.1.104, 1.3.1.10), no gene assigned.
- H+ + NADPH + 3-oxo-cis-myristol-7-eoyl-[acyl-carrier protein] ⇌ NADP + (R)-3-hydroxy-cis-myristol-7-eoyl-[acyl-carrier protein] in the cytosol. 3-oxoacyl-[acyl-carrier-protein] reductase (n-C14:1) (EC 1.1.1.100), encoded by NZ_CP016211_1_3427563_3426823.
- (R)-3-hydroxy-cis-myristol-7-eoyl-[acyl-carrier protein] → H2O + trans-3-cis-7-myristoleoyl-[acyl-carrier protein] in the cytosol. 3-hydroxyacyl-[acyl-carrier-protein] dehydratase (n-C14:1) (EC 4.2.1.59, 4.2.1.58, 4.2.1.60, 4.2.1.61), no gene assigned.
- H+ + NADH + trans-3-cis-7-myristoleoyl-[acyl-carrier protein] ⇌ NAD + Tetradecenoyl-ACP in the cytosol. enoyl-[acyl-carrier-protein] reductase (NADH) (n-C14:1) (EC 1.3.1.9), no gene assigned.
- H+ + NADPH + trans-3-cis-7-myristoleoyl-[acyl-carrier protein] ⇌ NADP + Tetradecenoyl-ACP in the cytosol. enoyl-[acyl-carrier-protein] reductase (NADPH) (n-C14:1) (EC 1.3.1.104, 1.3.1.10), no gene assigned.
- H+ + NADPH + 3-oxo-cis-palm-9-eoyl-[acyl-carrier protein] ⇌ NADP + (R)-3-hydroxy-cis-palm-9-eoyl-[acyl-carrier protein] in the cytosol. 3-oxoacyl-[acyl-carrier-protein] reductase (n-C16:1) (EC 1.1.1.100), encoded by NZ_CP016211_1_3427563_3426823.
- (R)-3-hydroxy-cis-palm-9-eoyl-[acyl-carrier protein] → H2O + trans-3-cis-9-palmitoleoyl-[acyl-carrier protein] in the cytosol. 3-hydroxyacyl-[acyl-carrier-protein] dehydratase (n-C16:1) (EC 4.2.1.59, 4.2.1.58, 4.2.1.60, 4.2.1.61), no gene assigned.
- H+ + NADH + trans-3-cis-9-palmitoleoyl-[acyl-carrier protein] ⇌ NAD + Hexadecenoyl-ACP in the cytosol. enoyl-[acyl-carrier-protein] reductase (NADH) (n-C16:1) (EC 1.3.1.9), no gene assigned.
- H+ + NADPH + trans-3-cis-9-palmitoleoyl-[acyl-carrier protein] ⇌ NADP + Hexadecenoyl-ACP in the cytosol. enoyl-[acyl-carrier-protein] reductase (NADPH) (n-C16:1) (EC 1.3.1.104, 1.3.1.10), no gene assigned.
- H+ + NADPH + 3-Oxooctadecanoyl-[acyl-carrier protein] ⇌ NADP + R-3-Hydroxyoctadecanoyl-acyl-carrierprotein- in the cytosol. 3-oxoacyl-[acyl-carrier-protein] reductase (n-C18:0) (EC 1.1.1.100), encoded by NZ_CP016211_1_3427563_3426823.
- R-3-Hydroxyoctadecanoyl-acyl-carrierprotein- → H2O + trans-octadec-2-enoyl-[acyl-carrier protein] in the cytosol. 3-hydroxyacyl-[acyl-carrier-protein] dehydratase (n-C18:0) (EC 4.2.1.59, 4.2.1.58, 4.2.1.60, 4.2.1.61), no gene assigned.
- H+ + NADPH + 3-oxo-cis-vacc-11-enoyl-[acyl-carrier protein] ⇌ NADP + (R)-3-hydroxy-cis-vacc-11-enoyl-[acyl-carrier protein] in the cytosol. 3-oxoacyl-[acyl-carrier-protein] reductase (n-C18:1) (EC 1.1.1.100), encoded by NZ_CP016211_1_3427563_3426823.
- (R)-3-hydroxy-cis-vacc-11-enoyl-[acyl-carrier protein] → H2O + trans-3-cis-11-vacceoyl-[acyl-carrier protein] in the cytosol. 3-hydroxyacyl-[acyl-carrier-protein] dehydratase (n-C18:1) (EC 4.2.1.59, 4.2.1.58, 4.2.1.60, 4.2.1.61), no gene assigned.
- H+ + NADH + trans-3-cis-11-vacceoyl-[acyl-carrier protein] ⇌ NAD + Octadecenoyl-ACP in the cytosol. enoyl-[acyl-carrier-protein] reductase (NADH) (n-C18:1) (EC 1.3.1.9), no gene assigned.
- H+ + NADPH + trans-3-cis-11-vacceoyl-[acyl-carrier protein] ⇌ NADP + Octadecenoyl-ACP in the cytosol. enoyl-[acyl-carrier-protein] reductase (NADPH) (n-C18:1) (EC 1.3.1.104, 1.3.1.10), no gene assigned.
- H2O + Octadecanoyl-ACP → H+ + ACP + ocdca in the cytosol. fatty-acyl-ACP hydrolase (EC 3.1.2.14), no gene assigned.

Genes: NZ_CP016211_1_259446_260399, NZ_CP016211_1_260773_261744, NZ_CP016211_1_3403558_3402611, NZ_CP016211_1_13304001_13305551, NZ_CP016211_1_13551650_13550145, NZ_CP016211_1_3178756_3177104, NZ_CP016211_1_5282130_5280631, NZ_CP016211_1_8035431_8036960, NZ_CP016211_1_8438867_8440465, NZ_CP016211_1_9373393_9375018, NZ_CP016211_1_3427563_3426823, NZ_CP016211_1_13983376_13982402, NZ_CP016211_1_3443720_3442746, NZ_CP016211_1_5654920_5653655, NZ_CP016211_1_5961538_5960567, NZ_CP016211_1_2309254_2307209, NZ_CP016211_1_4736361_4734124, NZ_CP016211_1_5119726_5121930, NZ_CP016211_1_5125871_5124018, NZ_CP016211_1_5372550_5370310